Organism: Sphingomonas carotinifaciens. Proteins placed by automatic annotation (unreviewed entries).

Sub-pathway: L-serine from 3-phospho-D-glycerate
Step 1 of 3: phosphoglycerate dehydrogenase (EC 1.1.1.95); 2-oxoglutarate reductase (EC 1.1.1.399). Genes: SAMN05216557_103292 (A0A1G7KX72)
  (2R)-3-phosphoglycerate + NAD(+) = 3-phosphooxypyruvate + NADH + H(+) [RHEA:12641]
  (R)-2-hydroxyglutarate + NAD(+) = 2-oxoglutarate + NADH + H(+) [RHEA:49612]
Step 2 of 3: phosphoserine transaminase (EC 2.6.1.52). Genes: SAMN05216557_103293 (A0A1G7KXB9)
  O-phospho-L-serine + 2-oxoglutarate = 3-phosphooxypyruvate + L-glutamate [RHEA:14329]
Step 3 of 3: phosphoserine phosphatase (EC 3.1.3.3). Genes: SAMN05216557_101234 (A0A1G7F5K7)
  O-phospho-D-serine + H2O = D-serine + phosphate [RHEA:24873]
  O-phospho-L-serine + H2O = L-serine + phosphate [RHEA:21208]

Pathway: L-serine biosynthesis (amino-acid biosynthesis) in Sphingomonas carotinifaciens.
